One subsystem of Gut microbiome atlas model msp_1064, a genome-scale metabolic model of unclassified Veillonellaceae (metagenomic species pangenome msp_1064): 4 reactions.
The model file names no subsystems; reactions are grouped by the subsystem or pathway that their identifiers have in BiGG, VMH, KEGG or MetaCyc, so a group may be only a fragment of its pathway.

reaction | equation | compartment | EC | gene rule | PMID
Aldehyde:NAD+ oxidoreductase | H2O + NAD + Perillaldehyde → NADH + 2 H+ + Perillic acid | cytosol | 1.2.1.3 | - | -
cis-2-Methyl-5-isopropylhexa-2,5-dienoyl-CoA hydro-lyase | H2O + cis-2-Methyl-5-isopropylhexa-2,5-dienoyl-CoA ⇌ 3-Hydroxy-2,6-dimethyl-5-methylene-heptanoyl-CoA | cytosol | 4.2.1.17 | - | -
trans-2-Methyl-5-isopropylhexa-2,5-dienoyl-CoA hydro-lyase | H2O + trans-2-Methyl-5-isopropylhexa-2,5-dienoyl-CoA ⇌ 3-Hydroxy-2,6-dimethyl-5-methylene-heptanoyl-CoA | cytosol | 4.2.1.17 | - | -
4-isopropenyl-7-methyloxepan-2-one lactonohydrolase | H2O + (4S,7R)-4-Isopropenyl-7-methyl-2-oxo-oxepanone → (3S)-6-Hydroxy-3-isopropenyl-heptanoate | cytosol | 3.1.1.83 | - | -

Subsystem: Limonene and pinene degradation